AGORA2 Streptococcus parasanguinis ERR2221190: Vitamin B2 metabolism
Organism: Streptococcus parasanguinis ERR2221190
12 reactions and 5 genes.

1. 3,4-Dihydroxy-2-butanone-4-phosphate synthase, EC 4.1.99.12
   D-ribulose 5-phosphate(2-) => 3,4-dihydroxy-2-butanone 4-phosphate + Formate + H+  (cytosol)
   MetaNetX MNXR26412

2. riboflavin synthase, EC 2.5.1.9
   4-(1-D-Ribitylamino)-5-aminouracil + 3,4-dihydroxy-2-butanone 4-phosphate => 6,7-Dimethyl-8-(1-D-ribityl)lumazine + 2 H2O + phosphate  (cytosol)
   MetaNetX MNXR82301

3. riboflavin synthase, EC 2.5.1.9
   2 6,7-Dimethyl-8-(1-D-ribityl)lumazine => 4-(1-D-Ribitylamino)-5-aminouracil + Riboflavin  (cytosol)
   MetaNetX MNXR84099

4. Riboflavin Kinase, EC 2.7.1.26
   ATP + Riboflavin => ADP + FMN + H+  (cytosol)
   Genes: ERR2221190.contigs.RAST.CDS.35 and ERR2221190.contigs.RAST.CDS.35
   KEGG R00549; MetaNetX MNXR103429

5. FMN Adenylyltransferase, EC 2.7.7.2
   ATP + FMN + H+ => FAD + Diphosphate  (cytosol)
   Genes: ERR2221190.contigs.RAST.CDS.35 and ERR2221190.contigs.RAST.CDS.35
   Rhea 17240; KEGG R00161; MetaNetX MNXR95501

6. Ferroxidase, EC 1.16.3.1
   4 Fe2+ + 4 H+ + O2 => 4 Fe3+ + 2 H2O  (cytosol)
   Genes: ERR2221190.contigs.RAST.CDS.1204
   MetaNetX MNXR2250

7. GTP cyclohydrolase II, EC 3.5.4.25
   GTP + 3 H2O => 2,5-Diamino-6-hydroxy-4-(5-phosphoribosylamino)-pyrimidine + Formate + 2 H+ + Diphosphate  (cytosol)
   MetaNetX MNXR2835

8. diaminohydroxyphosphoribosylaminopyrimidine deaminase, EC 3.5.4.26
   2,5-Diamino-6-hydroxy-4-(5-phosphoribosylamino)-pyrimidine + H2O + H+ => 5-Amino-6-(5-phosphoribosylamino)uracil + Ammonium  (cytosol)
   MetaNetX MNXR82287

9. 5-amino-6-(5-phosphoribosylamino)uracil reductase, EC 1.1.1.193
   5-Amino-6-(5-phosphoribosylamino)uracil + H+ + NADPH => 5-Amino-6-(5-phosphoribitylamino)uracil + NADP+  (cytosol)
   MetaNetX MNXR745

10. pyrimidine phosphatase, EC 3.1.3.-
   5-Amino-6-(5-phosphoribitylamino)uracil + H2O => 4-(1-D-Ribitylamino)-5-aminouracil + phosphate  (cytosol)
   MetaNetX MNXR4352

11. GTP diphosphokinase, EC 2.7.6.5
   ATP + GTP => AMP + Guanosine 3-diphosphate 5-triphosphate + H+  (cytosol)
   Genes: ERR2221190.contigs.RAST.CDS.1321 or ERR2221190.contigs.RAST.CDS.1624
   MetaNetX MNXR69192

12. 5-Nucleotidase (dTMP), EC 3.1.3.35, 3.1.3.5, 3.1.3.89
   H2O + NMN => phosphate + N-Ribosylnicotinamide  (cytosol)
   Genes: ERR2221190.contigs.RAST.CDS.767
   MetaNetX MNXR15016

Genes: ERR2221190.contigs.RAST.CDS.1204, ERR2221190.contigs.RAST.CDS.35, ERR2221190.contigs.RAST.CDS.1321, ERR2221190.contigs.RAST.CDS.1624, ERR2221190.contigs.RAST.CDS.767